A KEGG organism pathway
Organism: Lactobacillus gasseri ATCC 33323 (Prokaryotes > Bacteria > Bacilli > Lactobacillus)
The steps and any description are KEGG's general ones. This genome's genes are matched to them by orthology.

Reactions
* Riboflavin => FMN. ATP + Riboflavin <=> ADP + FMN (R00549, EC 2.7.1.26). Catalysed by riboflavin kinase / FMN adenylyltransferase: LGAS_0817.
* FMN => FAD. ATP + FMN <=> Diphosphate + FAD (R00161, EC 2.7.7.2). Catalysed by riboflavin kinase / FMN adenylyltransferase: LGAS_0817.
* FMN => Reduced FMN. Reduced FMN + NAD+ <=> FMN + NADH + H+ (R05705, EC 1.5.1.36). Catalysed by flavin reductase (NADH) subunit 1: LGAS_1750; flavin reductase (NADH) subunit 2: LGAS_1749.
* Riboflavin => Reduced riboflavin. Reduced riboflavin + NAD+ <=> Riboflavin + NADH + H+ (R09750, EC 1.5.1.36). Catalysed by flavin reductase (NADH) subunit 1: LGAS_1750; flavin reductase (NADH) subunit 2: LGAS_1749.
* FAD => FADH2. FADH2 + NAD+ <=> FAD + NADH + H+ (R09748, EC 1.5.1.36). Catalysed by flavin reductase (NADH) subunit 1: LGAS_1750; flavin reductase (NADH) subunit 2: LGAS_1749.
* Dimethylallyl diphosphate => Dimethylallyl phosphate. Dimethylallyl diphosphate + H2O <=> Dimethylallyl phosphate + Orthophosphate (R12896, EC 3.6.1.-). Catalysed by ADP-ribose diphosphatase: LGAS_1194.

The pathway described above: Riboflavin metabolism - Lactobacillus gasseri ATCC 33323
KEGG pathway lga00740
Class: Metabolism > Metabolism of cofactors and vitamins
